Organism: Chlamydomonas reinhardtii
Source: MapMan bin assignment (PLAZA 5.0)

Genes assigned to this bin (1):
- CHLRE_01g002350v5 (uncharacterized protein)

MapMan bin: Protein homeostasis > ubiquitin-proteasome system > ubiquitin-fold protein conjugation > RUB/NEDD8 conjugation (neddylation) > RUB activating E1 heterodimer > small component AXR1/AXL
Identifier: 19.2.2.3.2.2
Parent bin: Protein homeostasis > ubiquitin-proteasome system > ubiquitin-fold protein conjugation > RUB/NEDD8 conjugation (neddylation) > RUB activating E1 heterodimer
